L-proline biosynthesis in Bythopirellula polymerisocia

Class: Amino-acid biosynthesis. Proteins placed by automatic annotation (unreviewed entries).

Sub-pathway: L-glutamate 5-semialdehyde from L-glutamate
Step 1 of 2: glutamate 5-kinase (EC 2.7.2.11). Genes: proB (Pla144_37830, A0A5C6CGZ4)
  L-glutamate + ATP = L-glutamyl 5-phosphate + ADP [RHEA:14877]
Step 2 of 2: glutamate-5-semialdehyde dehydrogenase (EC 1.2.1.41). Genes: proA (Pla144_18050, A0A5C6CXA8)
  L-glutamate 5-semialdehyde + phosphate + NADP(+) = L-glutamyl 5-phosphate + NADPH + H(+) [RHEA:19541]

Sub-pathway: L-proline from L-glutamate 5-semialdehyde
Step 1 of 1: pyrroline-5-carboxylate reductase (EC 1.5.1.2). Genes: proC (Pla144_39200, A0A5C6CI41)
  L-proline + NAD(+) = (S)-1-pyrroline-5-carboxylate + NADH + 2 H(+) [RHEA:14105]
  L-proline + NADP(+) = (S)-1-pyrroline-5-carboxylate + NADPH + 2 H(+) [RHEA:14109]
